Organism: Staphylothermus hellenicus DSM 12710, genome GCF_000092465.1 (Crenarchaeota); 4 of 8 orthologous groups of one pathway present.

- MET3, Sulfate adenylyltransferase small subunit (COG2046; EC 2.7.7.4): SHELL_RS02340 (WP_013142797.1, 382 aa)
- CysC, Adenylylsulfate kinase (COG0529; EC 2.7.1.25): SHELL_RS02330 (WP_013142795.1, 181 aa)
- CysH, Phosphoadenylyl sulfate (PAPS) reductase (COG0175; EC 1.8.4.8): SHELL_RS00040 (WP_013142356.1, 418 aa), SHELL_RS02025 (WP_013142734.1, 452 aa), SHELL_RS07135 (WP_013143740.1, 656 aa)
- CysK, Cysteine synthase (COG0031; EC 2.5.1.47): SHELL_RS02250 (WP_013142779.1, 338 aa)
Not found in this genome: CysN (COG2895), CysJ (COG0369), CysI (COG0155), CysE (COG1045)

Pathway or system: Cysteine biosynthesis.
